Malonyl-CoA biosynthesis in Liparis tanakae

Class: Lipid metabolism. Proteins placed by automatic annotation (unreviewed entries).

Other members. Genes: ACAC_1 (EYF80_033108, A0A4Z2GTN2)
